methylglyoxal degradation III

Organism: Daucus carota subsp. Sativus
Source: CarrotCyc enzyme list, placed on PMN pathways by enzyme name (computationally predicted pathway/genome database)

Identifier: PWY-5453
Pathway class: Methylglyoxal Detoxification
Linked pathways: methylglyoxal -> L-threonine degradation III (to methylglyoxal)
Evidence in the reference record: experimental

Summary (from the reference record of this pathway):
General Background

Methylglyoxal is produced in small amounts during glycolysis (via glycerone phosphate), fatty acid metabolism (via acetone), and protein metabolism (via aminoacetone). Methylglyoxal is highly toxic, most likely as a result of its interaction with protein side chains (see [PMID 10597025] for a review). There are several pathways for the detoxification of methylglyoxal, based on different enzymes that are able to convert methylglyoxal to less toxic compounds. These enzymes include glyoxalase enzymes, methylglyoxal reductases, aldose reductases, aldehyde reductases and methylglyoxal dehydrogenases.

About This Pathway

There are several pathways for the removal of methylglyoxal. In this pathway, methylglyoxal is reduced to acetol by the action of various enymes possessing L-glyceraldehyde 3-phosphate reductase activity. Most of the enzymes that have been characterized with this activity belong to the family of NADPH-dependent aldo-keto reductases (AKRs). For example, the human aldose reductase (EC 1.1.1.21) and aldehyde reductase (EC 1.1.1.2) are both capable of reducing methylglyoxal to acetol [PMID 1537826]. Other mammalian AKRs that were shown to catalyze this reaction include AKR1, AKR1A, AKR1B1, AKR7, AKR7A2 and AKR7A5 [PMID 16919, 10510318, 12123834, 12604212].

Several Escherichia coli K-12 enzymes homologous to the mammalian AKRs have also been shown to catalyze the same reaction [PMID 9095467]. Overexpression of the aldo-keto reductase AKR14A1, encoded by the yghZ gene, leads to increased resistance to methylglyoxal [PMID 12583903]. In addition, three other genes ( yeaE, dkgA, and dkgB) were shown to encode proteins with similar activities [PMID 16077126]. All four proteins were purified, and shown to catalyze the reaction in vitro, in the presence of NADPH. A similar enzyme has been identified in cyanobacteria [PMID 16804176].

A variation has been found in the Saccharomycete fungus Cyberlindnera mrakii, in which an NADH-dependent methylglyoxal reductase has been documented [Inoue92].

Prolonged incubations of Escherichia coli cell-free extracts with methylglyoxal resulted in conversion of acetol to (S)-propane-1,2-diol [PMID 16077126]. The enzyme proposed to catalyze this reaction is L-1,2-propanediol dehydrogenase / glycerol dehydrogenase [PMID 6183251, 3920199]. A similar conversion has been observed in other microorganisms, such as Thermoanaerobacterium thermosaccharolyticum [Cameron86]. In bacteria (S)-propane-1,2-diol is a dead-end metabolite and exits the cell rapidly [PMID 2644239].

The same reaction has also been observed in mammalian systems, where it is catalyzed by aldose reductase [PMID 1537826]. In mammals (S)-propane-1,2-diol is metabolized in the liver to L-lactate [PMID 1537826].

Reaction steps:
1. H+ + methylglyoxal + NADPH => hydroxyacetone + NADP+ (EC 1.1.1.21; RXN0-4281)
   enzyme: methylglyoxal reductase, encoded by DCAR_029423, DCAR_026859, DCAR_022182, DCAR_023508, DCAR_020184, DCAR_016868, DCAR_028768, DCAR_028769
2. hydroxyacetone + NADH + H+ <=> (S)-propane-1,2-diol + NAD+ (RXN-8632)
   no enzyme is linked to this step in the database

Genes (8): DCAR_029423, DCAR_026859, DCAR_022182, DCAR_023508, DCAR_020184, DCAR_016868, DCAR_028768, DCAR_028769
